Komagataella_pastoris (Yeast-Species-GEMs, models): Reactions with no subsystem (part 1 of 11)
Organism: Komagataella pastoris
1846 reactions and 346 genes.

1. 1,6-beta-glucan synthase (r_0006)
   UDP-D-glucose [cytoplasm] -> (1->6)-beta-D-glucan [cell envelope] + H+ [cytoplasm] + UDP [cytoplasm]
   Genes: PAS_chr4_0508

2. carbohydrate pseudoreaction (r_4048)
   0.758047 (1->3)-beta-D-glucan [cell envelope] + 0.253277 (1->6)-beta-D-glucan [cell envelope] + 0.366017 glycogen [cytoplasm] + 0.719993 mannan [cytoplasm] + 0.140037 trehalose [cytoplasm] -> carbohydrate [cytoplasm]

3. biomass pseudoreaction (r_4041)
   55.3 ATP + 55.3 H2O + lipid + protein + carbohydrate + RNA + DNA + cofactor + ion -> 55.3 ADP + biomass + 55.3 H+ + 55.3 phosphate  (cytoplasm)

4. 3-hexaprenyl-4,5-dihydroxybenzoate hydroxylase (r_0043)
   3-hexaprenyl-4-hydroxybenzoic acid + 0.5 oxygen -> 3-hexaprenyl-4,5-dihydroxybenzoic acid  (cytoplasm)
   Genes: PAS_FragB_0042 or PAS_chr3_0058

5. 3-hexaprenyl-4,5-dihydroxybenzoate transport (r_1100)
   3-hexaprenyl-4,5-dihydroxybenzoic acid [cytoplasm] <-> 3-hexaprenyl-4,5-dihydroxybenzoic acid [mitochondrion]

6. 4-aminobenzoate synthase (r_0067), EC 4.1.3.38
   4-amino-4-deoxychorismate -> 4-aminobenzoate + H+ + pyruvate  (cytoplasm)
   Genes: PAS_chr4_0940

7. 4-aminobenzoate transport (r_1605)
   4-aminobenzoate [cytoplasm] <-> 4-aminobenzoate [extracellular]

8. 4-aminobenzoate transport (r_1606)
   4-aminobenzoate [cytoplasm] <-> 4-aminobenzoate [mitochondrion]

9. D-lactate/pyruvate antiport (r_1138)
   (R)-lactate [cytoplasm] + pyruvate [mitochondrion] <-> (R)-lactate [mitochondrion] + pyruvate [cytoplasm]

10. pyruvate transport (r_1254)
   H+ [extracellular] + pyruvate [extracellular] <-> H+ [cytoplasm] + pyruvate [cytoplasm]
   Genes: PAS_chr3_0440

11. pyruvate transport (r_2034)
   H+ [cytoplasm] + pyruvate [cytoplasm] -> H+ [mitochondrion] + pyruvate [mitochondrion]
   Genes: PAS_FragB_0029 and PAS_chr3_1081

12. 4-hydroxy-4-methyl-2-oxoglutarate pyruvate-lyase (pyruvate-forming) (r_4184), EC 4.1.3.17, 4.1.1.3
   4-hydroxy-4-methyl-2-oxoglutarate <-> 2 pyruvate  (cytoplasm)
   Genes: PAS_chr2-2_0458
   Note: NOTES: added after new annotation (PR #142)

13. L-Alanine:2-oxoglutarate aminotransferase (r_4226), EC 2.6.1.2
   2-oxoglutarate + L-alanine <-> L-glutamate + pyruvate  (cytoplasm)
   Genes: PAS_chr3_0482
   Note: NOTES: added after new annotation (PR #142)

14. 2-keto-4-methylthiobutyrate transamination (r_0026)
   4-methylthio-2-oxobutanoate + L-glutamate -> 2-oxoglutarate + L-methionine  (cytoplasm)
   Genes: PAS_chr4_0249 or PAS_chr1-4_0608 or PAS_chr4_0147

15. taurine dioxygenase (r_1029), EC 1.14.11.-
   2-oxoglutarate + oxygen + taurine -> aminoacetaldehyde + CO2 + H+ + succinate + sulphite  (cytoplasm)
   Genes: PAS_chr2-1_0014 or PAS_chr2-1_0198

16. soluble fumarate reductase (r_0455), EC 1.3.1.6
   FADH2 + fumarate <-> FAD + succinate  (cytoplasm)
   Genes: PAS_chr3_0225

17. fumarate reductase (FMN) (r_1000), EC 1.3.1.6
   FMNH2 + fumarate <-> FMN + succinate  (cytoplasm)
   Genes: PAS_chr3_0225

18. riboflavin-5-phosphate phosphohydrolase (r_4216), EC 3.1.3.2
   FMN + H2O <-> phosphate + riboflavin  (cytoplasm)
   Genes: PAS_chr2-1_0103
   Note: NOTES: added after new annotation (PR #142)

19. riboflavin transport (r_2039)
   riboflavin [cytoplasm] -> riboflavin [mitochondrion]

20. riboflavin kinase (r_0965), EC 2.7.1.26
   ATP + riboflavin -> ADP + FMN + H+  (cytoplasm)
   Genes: PAS_chr4_0996
   Note: NOTES: added after Gapfilling;

21. succinate transport (r_1264)
   phosphate [mitochondrion] + succinate [cytoplasm] -> phosphate [cytoplasm] + succinate [mitochondrion]
   Genes: PAS_chr4_0877

22. fumarate reductase (r_0454), EC 1.3.1.6
   FADH2 + fumarate <-> FAD + succinate  (mitochondrion)
   Genes: PAS_chr3_0225

23. succinate-fumarate transport (r_1265)
   fumarate [mitochondrion] + succinate [cytoplasm] -> fumarate [cytoplasm] + succinate [mitochondrion]
   Genes: PAS_chr4_0688

24. formate transport (r_1796)
   fumarate [extracellular] <-> fumarate [cytoplasm]

25. succinate transport (r_2057)
   succinate [extracellular] <-> succinate [cytoplasm]

26. O-Succinyl-L-homoserine succinate-lyase (deaminating; 2-oxobutanoate-forming) (r_4274), EC 2.5.1.48
   H2O + O-succinyl-L-homoserine <-> 2-oxobutanoate + ammonium + H+ + succinate  (cytoplasm)
   Genes: PAS_chr2-1_0752
   Note: NOTES: added after new annotation (PR #142)

27. 2-oxobutanoate transporter (r_1585)
   2-oxobutanoate [cytoplasm] <-> 2-oxobutanoate [mitochondrion]

28. 2-aminobutanoate:2-oxoglutarate aminotransferase (r_4355), EC 2.6.1.42
   2-oxobutanoate + L-glutamate <-> 2-oxoglutarate + 2-aminobutanoate  (cytoplasm)
   Note: NOTES: added after the Biolog update (PR #149); bigg:RE2034C;2-aminobutanoate_N Source

29. 2-oxoadipate and 2-oxoglutarate transport (r_1099)
   2-oxoadipic acid [mitochondrion] + 2-oxoglutarate [cytoplasm] <-> 2-oxoadipic acid [cytoplasm] + 2-oxoglutarate [mitochondrion]
   Genes: PAS_chr3_0040

30. AKG transporter, mitochonrial (r_1112)
   2-oxoglutarate [cytoplasm] + citrate [mitochondrion] <-> 2-oxoglutarate [mitochondrion] + citrate [cytoplasm]
   Genes: PAS_FragB_0014

31. oxoglutarate/malate exchange (r_2132)
   (S)-malate [cytoplasm] + 2-oxoglutarate [mitochondrion] -> (S)-malate [mitochondrion] + 2-oxoglutarate [cytoplasm]
   Genes: PAS_chr3_0040

32. citrate transport (r_1126)
   (S)-malate [mitochondrion] + citrate [cytoplasm] <-> (S)-malate [cytoplasm] + citrate [mitochondrion]
   Genes: PAS_chr3_0177

33. malate transport (r_1226)
   (S)-malate [cytoplasm] + phosphate [mitochondrion] -> (S)-malate [mitochondrion] + phosphate [cytoplasm]
   Genes: PAS_chr4_0877

34. alpha-ketoglutarate/malate transporter (r_1652)
   (S)-malate [extracellular] + 2-oxoglutarate [cytoplasm] <-> (S)-malate [cytoplasm] + 2-oxoglutarate [extracellular]

35. citrate/malate antiport (r_1689)
   (S)-malate [cytoplasm] + citrate [peroxisome] <-> (S)-malate [peroxisome] + citrate [cytoplasm]

36. malate/oxaloacetate shuttle (r_1930)
   (S)-malate [peroxisome] + oxaloacetate [cytoplasm] <-> (S)-malate [cytoplasm] + oxaloacetate [peroxisome]

37. L-malate transport (r_1901)
   (S)-malate [extracellular] <-> (S)-malate [cytoplasm]

38. citrate transport (r_1127)
   citrate [cytoplasm] + phosphoenolpyruvate [mitochondrion] <-> citrate [mitochondrion] + phosphoenolpyruvate [cytoplasm]
   Genes: PAS_chr3_0177

39. citrate transport (r_1128)
   citrate [cytoplasm] + isocitrate [mitochondrion] <-> citrate [mitochondrion] + isocitrate [cytoplasm]
   Genes: PAS_chr3_0177

40. citrate hydroxymutase (r_4262), EC 4.2.1.-
   citrate <-> isocitrate  (mitochondrion)
   Genes: PAS_chr1-3_0104 or PAS_chr3_0659
   Note: NOTES: added after new annotation (PR #142)

41. citrate/isocitrate antiport (r_1688)
   citrate [cytoplasm] + isocitrate [peroxisome] <-> citrate [peroxisome] + isocitrate [cytoplasm]

42. Phosphoenolpyruvate transport in via proton symport (r_4455)
   H+ [extracellular] + phosphoenolpyruvate [extracellular] <-> H+ [cytoplasm] + phosphoenolpyruvate [cytoplasm]
   Note: NOTES: added after the Biolog update (PR #149); seed:rxn05630;phosphoenolpyruvate_P Source

43. citrate transport (r_1686)
   citrate [extracellular] <-> citrate [cytoplasm]

44. 2-oxoglutarate transport (r_1588)
   2-oxoglutarate [extracellular] <-> 2-oxoglutarate [cytoplasm]

45. 2-oxoglutarate transport (r_1587)
   2-oxoglutarate [cytoplasm] <-> 2-oxoglutarate [nucleus]

46. AKG transporter, peroxisome (r_1647)
   2-oxoglutarate [cytoplasm] <-> 2-oxoglutarate [peroxisome]

47. Deaminated glutathione amidase (dGSH amidase) (EC 3.5.1.-) (Nitrilase homolog 1) (r_4260)
   H2O + N-(4-oxoglutarate)-L-cysteinylglycine <-> 2-oxoglutarate + L-cysteinylglycine  (cytoplasm)
   Genes: PAS_chr2-2_0070
   Note: NOTES: added after new annotation (PR #142)

48. Monoamide of a dicarboxylic acid amidohydrolase (r_4336), EC 3.5.1.3
   H2O + 2-Oxoglutaramate <-> 2-oxoglutarate + ammonium  (cytoplasm)
   Genes: PAS_chr3_0744
   Note: NOTES: added after new annotation (PR #142)

49. phosphoglycerate dehydrogenase (r_4570), EC 1.1.1.95
   NAD + 2-hydroxyglutarate <-> 2-oxoglutarate + H+ + NADH  (cytoplasm)
   Note: NOTES: metabolites observed in metabolomics data (PR #156)

50. beta-alanine:2-oxoglutarate aminotransferase (r_4572), EC 2.6.1.19, 2.6.1.55
   2-oxoglutarate + beta-alanine <-> L-glutamate + 3-oxopropanoate  (cytoplasm)
   Note: NOTES: metabolites observed in metabolomics data (PR #156)

51. aspartate-glutamate transporter (r_1118)
   L-aspartate [mitochondrion] + L-glutamate [cytoplasm] -> L-aspartate [cytoplasm] + L-glutamate [mitochondrion]
   Genes: PAS_chr3_0434

52. L-aspartate transport (r_1190)
   H+ [extracellular] + L-aspartate [extracellular] <-> H+ [cytoplasm] + L-aspartate [cytoplasm]
   Genes: PAS_chr1-1_0030 or PAS_chr4_0287 or PAS_chr1-1_0203 or PAS_chr3_0182

53. aspartate-glutamate transporter (r_1659)
   L-aspartate [cytoplasm] + L-glutamate [peroxisome] <-> L-aspartate [peroxisome] + L-glutamate [cytoplasm]

54. L-glutamate transport (r_1194)
   L-glutamate [cytoplasm] -> L-glutamate [mitochondrion]
   Genes: PAS_chr3_0434

55. L-glutamate transport (r_1196)
   H+ [extracellular] + L-glutamate [extracellular] <-> H+ [cytoplasm] + L-glutamate [cytoplasm]
   Genes: PAS_chr1-1_0030 or PAS_chr4_0287 or PAS_chr1-1_0203 or PAS_chr3_0182

56. L-glutamate transport (r_1890)
   L-glutamate [cytoplasm] <-> L-glutamate [nucleus]

57. D-ribulose 5-phosphate,D-glyceraldehyde 3-phosphate pyridoxal 5-phosphate-lyase (r_4212), EC 4.3.3.6, 3.5.1.2
   D-ribulose 5-phosphate + glyceraldehyde 3-phosphate + L-glutamine <-> H+ + 3 H2O + L-glutamate + phosphate + pyridoxal 5'-phosphate  (cytoplasm)
   Genes: PAS_chr1-4_0393
   Note: NOTES: added after new annotation (PR #142)

58. 3-Oxopropanoate:NAD+ oxidoreductase (decarboxylating, CoA-acetylating) (r_4573), EC 1.2.1.-, 1.2.1.18, 1.2.1.27
   CoA + NAD + 3-oxopropanoate -> acetyl-CoA + CO2 + NADH  (cytoplasm)
   Genes: PAS_chr4_0470
   Note: NOTES: metabolites observed in metabolomics data (PR #156)

59. serine O-acetyltransferase (r_0992)
   acetyl-CoA + L-serine -> CoA + O-acetyl-L-serine  (cytoplasm)
   Genes: PAS_chr1-1_0374 and PAS_chr1-3_0090

60. O-acetyl-L-serine transport (r_4621)
   O-acetyl-L-serine [cytoplasm] <-> O-acetyl-L-serine [mitochondrion]
   Note: NOTES: added after Gapfilling (PR #185); MNXR95416

61. O3-acetyl-L-serine:hydrogen-sulfide 2-amino-2-carboxyethyltransferase; O3-acetyl-L-serine acetate-lyase (adding hydrogen sulfide) (r_4249), EC 2.5.1.47
   O-acetyl-L-serine + hydrogen sulfide <-> acetate + L-cysteine  (mitochondrion)
   Genes: PAS_chr1-3_0273
   Note: NOTES: added after new annotation (PR #142)

62. L-cysteine:sulfur-acceptor sulfurtransferase (r_4173), EC 2.8.1.7
   (sulfur carrier)-H + L-cysteine <-> L-alanine + (sulfur carrier)-SH  (mitochondrion)
   Genes: PAS_chr3_0037
   Note: NOTES: added after new annotation (PR #142)

63. L-alanine transport (r_1874)
   L-alanine [mitochondrion] -> L-alanine [cytoplasm]

64. 8-amino-7-oxononanoate synthase (r_0094)
   L-alanine + pimeloyl-CoA -> 8-amino-7-oxononanoate + CO2 + CoA + 4 H+  (cytoplasm)

65. L-alanine transport (r_1183)
   H+ [extracellular] + L-alanine [extracellular] <-> H+ [cytoplasm] + L-alanine [cytoplasm]
   Genes: PAS_chr2-1_0659 or PAS_chr1-1_0030 or PAS_chr4_0287 or PAS_chr1-1_0203 or PAS_chr3_0182 or PAS_chr2-1_0129

66. L-alanine transport in via proton symport (r_4482)
   H+ [cytoplasm] + L-alanine [cytoplasm] <-> H+ [vacuole] + L-alanine [vacuole]
   Note: NOTES: added after the Biolog update (PR #149); rhea:29443;L-alanine_N Source

67. Methionine aminopeptidase 2 (MAP 2) (MetAP 2) (EC 3.4.11.18) (Peptidase M) (r_4156)
   H2O + Met-Ala <-> L-methionine + L-alanine  (vacuole)
   Genes: PAS_chr2-2_0463 or PAS_chr3_0388
   Note: NOTES: added after new annotation (PR #142)

68. L-methionine transport, vacuoluar (r_4440)
   L-methionine [cytoplasm] <-> L-methionine [vacuole]
   Note: NOTES: added after the Biolog update (PR #149); L-methionine_N Source

69. Vacuolar aminopeptidase 1 (EC 3.4.11.22) (Aminopeptidase yscI) (Leucine aminopeptidase IV) (LAPIV) (Lysosomal aminopeptidase III) (Polypeptidase) (Vacuolar aminopeptidase I) (r_4203)
   H2O + Ala-Gly <-> L-alanine + L-glycine  (vacuole)
   Genes: PAS_chr3_0803
   Note: NOTES: added after new annotation (PR #142)

70. Vacuolar aminopeptidase 1 (EC 3.4.11.22) (Aminopeptidase yscI) (Leucine aminopeptidase IV) (LAPIV) (Lysosomal aminopeptidase III) (Polypeptidase) (Vacuolar aminopeptidase I) (r_4204)
   H2O + Ala-Leu <-> L-leucine + L-alanine  (vacuole)
   Genes: PAS_chr3_0803
   Note: NOTES: added after new annotation (PR #142)

71. Glycine transport (vacuole) (r_4483)
   H+ [cytoplasm] + L-glycine [cytoplasm] <-> H+ [vacuole] + L-glycine [vacuole]
   Note: NOTES: added after the Biolog update (PR #149); rhea:28899;L-glycine_N Source

72. acetyl-CoA transport (r_1637)
   acetyl-CoA [cytoplasm] <-> acetyl-CoA [nucleus]

73. diamine transaminase (r_1739)
   acetyl-CoA + spermine -> CoA + H+ + N(1)-acetylspermine  (cytoplasm)
   Genes: PAS_chr1-3_0255

74. spermidine acetyltransferase (r_2050)
   acetyl-CoA + spermidine -> CoA + H+ + N(1)-acetylspermidine  (cytoplasm)

75. Amino-Acid N-Acetyltransferase (r_4380)
   CoA + H+ + N-acetyl-L-cysteine <-> acetyl-CoA + L-cysteine  (cytoplasm)
   Note: NOTES: added after the Biolog update (PR #149); bigg:RE2223M;N-acetyl-L-cysteine_S Source

76. L-cystine transport (r_1192)
   H+ [extracellular] + L-cysteine [extracellular] <-> H+ [cytoplasm] + L-cysteine [cytoplasm]
   Genes: PAS_chr1-1_0030 or PAS_chr1-1_0203

77. thiazole phosphate synthesis (ribose 5-phosphate) (r_2070)
   H+ + L-cysteine + L-glycine + O-acetyl-L-homoserine + ribose-5-phosphate -> 4-methyl-5-(2-phosphonooxyethyl)thiazole + acetate + ammonium + CO2 + gamma-aminobutyrate + 3 H2O + pyruvate  (cytoplasm)

78. acetate transport (r_1106)
   acetate [cytoplasm] <-> acetate [extracellular]
   Genes: PAS_chr1-1_0158 or PAS_chr2-1_0874

79. acetate transport (r_1635)
   acetate [cytoplasm] <-> acetate [nucleus]

80. N-Acyl-Aliphatic-L-Amino Acid Amidohydrolase (r_4397), EC 3.5.1.14
   H2O + N(alpha)-acetyl-L-methionine <-> acetate + L-methionine  (cytoplasm)
   Note: NOTES: added after the Biolog update (PR #149); bigg:RE2640C;N(alpha)-acetyl-L-methionine_S Source

81. Carboxylic ester hydrolases (r_4569), EC 3.1.1.-, 3.1.1.2
   acetate + H+ + Hydroquinone -> H2O + 4-hydroxyphenyl acetate  (cytoplasm)
   Note: NOTES: metabolites observed in metabolomics data (PR #156)

82. acetate transport (r_4602)
   acetate [cytoplasm] <-> acetate [endoplasmic reticulum]
   Note: NOTES: added after Gapfilling (PR #185); MNXR95431

83. N2-Acetyl-L-ornithine amidohydrolase (r_4732), EC 3.5.1.14, 3.5.1.16
   H2O + N(2)-acetyl-L-ornithine <-> acetate + ornithine  (cytoplasm)
   Genes: PAS_chr1-1_0127

84. orntithine transport (r_1238)
   H+ [extracellular] + ornithine [extracellular] <-> H+ [cytoplasm] + ornithine [cytoplasm]
   Genes: PAS_chr1-4_0601 or PAS_chr1-1_0030 or PAS_chr1-1_0341 or PAS_chr1-1_0203

85. L-methionine transport (r_1214)
   H+ [extracellular] + L-methionine [extracellular] <-> H+ [cytoplasm] + L-methionine [cytoplasm]
   Genes: PAS_chr3_0018 or PAS_chr1-1_0030 or PAS_chr1-1_0203 or PAS_chr2-1_0351 or PAS_chr1-1_0221

86. L-methionine:thioredoxin-disulfide S-oxidoreductase (r_4186), EC 1.8.4.11
   H2O + L-methionine + TRX1 disulphide <-> TRX1 + L-methionine (S)-S-oxide  (cytoplasm)
   Genes: PAS_c157_0002
   Note: NOTES: added after new annotation (PR #142)

87. hydrogen peroxide reductase (thioredoxin) (r_0550), EC 1.11.1.15
   hydrogen peroxide + TRX1 -> 2 H2O + TRX1 disulphide  (cytoplasm)
   Genes: PAS_chr2-2_0220 and PAS_chr4_0284

88. oxidized thioredoxin transport (r_1991)
   TRX1 disulphide [cytoplasm] <-> TRX1 disulphide [peroxisome]

89. L-methionine:oxidized-thioredoxin S-oxidoreductase (r_4202), EC 1.8.4.14
   H2O + L-methionine + TRX1 disulphide <-> TRX1 + L-Methionine S-oxide  (cytoplasm)
   Genes: PAS_chr3_0404
   Note: NOTES: added after new annotation (PR #142)

90. ribonucleoside-triphosphate reductase (ATP) (r_0970)
   ATP + TRX1 -> dATP + H2O + TRX1 disulphide  (cytoplasm)
   Genes: PAS_chr4_0284

91. dATP deamination (r_1723)
   dATP + H+ + H2O -> ammonium + dITP  (cytoplasm)

92. Endopolyphosphatase (EC 3.6.1.10) (Deoxyadenosine triphosphate phosphohydrolase) (dATP phosphohydrolase) (EC 3.6.1.-) (Exopolyphosphatase) (EC 3.6.1.11) (Phosphate metabolism protein 5) (r_4335)
   dATP + H2O -> dADP + H+ + phosphate  (cytoplasm)
   Genes: PAS_chr1-4_0017
   Note: NOTES: added after new annotation (PR #142)

93. dADP transport (r_1720)
   dADP [cytoplasm] <-> dADP [nucleus]

94. dADP deamination (r_1725)
   dADP + H+ + H2O -> ammonium + dIDP  (cytoplasm)

95. deoxyadenylate kinase (r_1729)
   ATP + dAMP <-> ADP + dADP  (cytoplasm)
   Genes: PAS_chr2-1_0493

96. TRX1 disulphide transport (r_4612)
   TRX1 disulphide [cytoplasm] <-> TRX1 disulphide [nucleus]
   Note: NOTES: added after Gapfilling (PR #185); MNXR104921

97. ribonucleoside-triphosphate reductase (CTP) (r_0971)
   CTP + TRX1 -> dCTP + H2O + TRX1 disulphide  (cytoplasm)
   Genes: PAS_chr4_0284

98. ribonucleoside-triphosphate reductase (GTP) (r_0972)
   GTP + TRX1 -> dGTP + H2O + TRX1 disulphide  (cytoplasm)
   Genes: PAS_chr4_0284

99. nucleoside-triphosphatase (dGTP) (r_1975)
   dGTP + H2O -> dGDP + H+ + phosphate  (cytoplasm)

100. dGDP transport (r_1737)
   dGDP [cytoplasm] <-> dGDP [nucleus]

101. nucleoside-diphosphatase (dGDP) (r_1974)
   dGDP + H2O -> dGMP + H+ + phosphate  (cytoplasm)

102. 5'-nucleotidase (dGMP) (r_1616)
   dGMP + H2O -> 2'-deoxyguanosine + phosphate  (cytoplasm)
   Genes: PAS_chr2-1_0686

103. DNA pseudoreaction (r_4050)
   0.0036 dAMP + 0.0024 dCMP + 0.0024 dGMP + 0.0036 dTMP -> DNA  (cytoplasm)

104. ribonucleoside-triphosphate reductase (UTP) (r_0973)
   UTP + TRX1 -> dUTP + H2O + TRX1 disulphide  (cytoplasm)
   Genes: PAS_chr4_0284

105. reduced thioredoxin transport (r_2037)
   TRX1 [cytoplasm] <-> TRX1 [peroxisome]

106. L-methionine S-oxide transport via diffusion (extracellular) (r_4478)
   L-Methionine S-oxide [extracellular] <-> L-Methionine S-oxide [cytoplasm]
   Note: NOTES: added after the Biolog update (PR #149); seed:rxn08915;L-Methionine S-oxide_S Source

107. 4-aminobutyrate transport (r_1608)
   gamma-aminobutyrate [cytoplasm] <-> gamma-aminobutyrate [mitochondrion]

108. D-serine ammonia-lyase (r_4248), EC 4.3.1.18
   D-Serine <-> ammonium + pyruvate  (cytoplasm)
   Genes: PAS_chr3_0186
   Note: NOTES: added after new annotation (PR #142)

109. pyruvate:pyruvate acetaldehydetransferase (decarboxylating); (S)-2-acetolactate pyruvate-lyase (carboxylating) (r_4579), EC 2.2.1.6
   H+ + 2 pyruvate -> CO2 + (2S)-2-acetolactate  (cytoplasm)
   Note: NOTES: metabolites observed in metabolomics data (PR #156)

110. (R)-2,3-dihydroxy-3-methylbutanoate:NADP+ oxidoreductase (isomerizing) (r_4580), EC 1.1.1.383, 1.1.1.86
   NADP(+) + (R)-2,3-dihydroxy-3-methylbutanoate <-> H+ + NADPH + (2S)-2-acetolactate  (cytoplasm)
   Note: NOTES: metabolites observed in metabolomics data (PR #156)

111. 4-hydroxy-2-oxoglutarate glyoxylate-lyase (pyruvate-forming) (r_4757), EC 4.1.3.16, 4.1.3.42
   4-hydroxy-2-oxoglutarate <-> glyoxylate + pyruvate  (cytoplasm)
   Genes: PAS_chr1-1_0356 or PAS_chr4_0577 or PAS_chr4_0341

112. glyoxylate transport (r_1816)
   glyoxylate [cytoplasm] <-> glyoxylate [extracellular]
   Genes: PAS_chr2-2_0065

113. glyoxylate transport (r_1817)
   glyoxylate [cytoplasm] <-> glyoxylate [peroxisome]

114. Glycolate:NAD+ oxidoreductase (r_4315), EC 1.1.1.26
   NAD + glycolate <-> glyoxylate + H+ + NADH  (cytoplasm)
   Genes: PAS_chr4_0593
   Note: NOTES: added after new annotation (PR #142)

115. 3-oxalomalate glyoxylate-lyase (oxaloacetate-forming) (r_4410), EC 4.1.3.13
   3-oxalomalate(3-) <-> glyoxylate + oxaloacetate  (cytoplasm)
   Note: NOTES: added after the Biolog update (PR #149); rhea:22032;3-oxalomalate(3-)_C Source

116. seed:rxn00681 (r_4571)
   2-hydroxyglutarate <-> glyoxylate + 3 H+ + propionyl-CoA  (cytoplasm)
   Note: NOTES: metabolites observed in metabolomics data (PR #156)

117. malate/beta-methylmalate synthase (r_4582), EC 2.3.3.-
   glyoxylate + H2O + propionyl-CoA -> CoA + H+ + (2R,3S)-3-methylmalate  (cytoplasm)
   Note: NOTES: metabolites observed in metabolomics data (PR #156)

118. (2R,3S)-3-methylmalate:NAD+ oxidoreductase (r_4581), EC 1.1.1.-, 1.1.1.85
   NAD + (2R,3S)-3-methylmalate -> 2-oxobutanoate + CO2 + NADH  (cytoplasm)
   Note: NOTES: metabolites observed in metabolomics data (PR #156)

119. propionyl-CoA transport (r_4608)
   ATP [cytoplasm] + H2O [cytoplasm] + propionyl-CoA [cytoplasm] -> ADP [mitochondrion] + H+ [mitochondrion] + phosphate [mitochondrion] + propionyl-CoA [mitochondrion]
   Note: NOTES: added after Gapfilling (PR #185); MNXR106312

120. 2-Methyl-3-oxopropanoate:D+ oxidoreductase (CoA-propanoylating) (r_5126), EC 1.1.1.262
   CoA + NAD + 2-methyl-3-oxopropanoate <-> CO2 + NADH + propionyl-CoA  (cytoplasm)
   Genes: PAS_chr4_0470

121. (S)-Methylmalonate semialdehyde:D+ oxidoreductase (CoA-propanoylating) (r_5127), EC 1.2.1.27
   CoA + NAD + (S)-Methylmalonate semialdehyde <-> CO2 + NADH + propionyl-CoA  (cytoplasm)
   Genes: PAS_chr4_0470

122. oxaloacetate transport (r_1239)
   H+ [cytoplasm] + oxaloacetate [cytoplasm] -> H+ [mitochondrion] + oxaloacetate [mitochondrion]
   Genes: PAS_chr1-1_0471

123. oxaloacetate transport (r_1988)
   oxaloacetate [cytoplasm] <-> oxaloacetate [extracellular]

124. oxaloacetate carboxy-lyase (pyruvate-forming) (r_4185), EC 4.1.3.17, 4.1.1.3
   H+ + oxaloacetate -> CO2 + pyruvate  (cytoplasm)
   Genes: PAS_chr2-2_0458
   Note: NOTES: added after new annotation (PR #142)

125. 2-dehydro-3-deoxy-L-rhamnonate (S)-lactaldehyde lyase (pyruvate-forming) (r_4765), EC 4.1.2.53
   2-dehydro-3-deoxy-L-rhamnonate <-> (S)-lactaldehyde + pyruvate  (cytoplasm)
   Genes: PAS_chr1-1_0356 or PAS_chr4_0577 or PAS_chr4_0341

126. lactaldehyde dehydrogenase (r_0696)
   (S)-lactaldehyde + H2O + NAD -> (S)-lactate + 2 H+ + NADH  (cytoplasm)
   Genes: PAS_chr3_0449 or PAS_chr4_0336

127. L-lactate transport (r_1206)
   (S)-lactate [cytoplasm] <-> (S)-lactate [mitochondrion]
   Genes: PAS_chr3_0440

128. thiazole phosphate synthesis (xylulose 5-phosphate) (r_2071)
   D-xylulose 5-phosphate + H+ + L-cysteine + L-glycine + O-acetyl-L-homoserine -> 4-methyl-5-(2-phosphonooxyethyl)thiazole + acetate + ammonium + CO2 + gamma-aminobutyrate + 3 H2O + pyruvate  (cytoplasm)

129. L-cysteinylglycine dipeptidase (r_4214), EC 3.4.13.-
   H2O + L-cysteinylglycine <-> L-cysteine + L-glycine  (cytoplasm)
   Genes: PAS_chr1-3_0128
   Note: NOTES: added after new annotation (PR #142)

130. L-Cysteine:oxygen oxidoreductase (r_4773), EC 1.13.11.20
   L-cysteine + oxygen -> H+ + 3-sulfino-L-alanine  (cytoplasm)
   Genes: PAS_chr2-2_0322

131. 3-Sulfino-L-alanine 4-carboxy-lyase (r_4374), EC 3.13.1.-
   H2O + 3-sulfino-L-alanine -> L-alanine + sulphite  (cytoplasm)
   Note: NOTES: added after the Biolog update (PR #149); rhea:28278;3-sulfino-L-alanine_S Source

132. sulphite transport (r_4626)
   sulphite [cytoplasm] <-> sulphite [mitochondrion]
   Note: NOTES: added after Gapfilling (PR #185); MNXR104460

133. thiosulfate:cyanide sulfurtranserase (r_4326), EC 2.8.1.1, 2.8.1.-
   hydrogen cyanide + thiosulfate <-> H+ + sulphite + thiocyanate  (mitochondrion)
   Genes: PAS_chr2-1_0698 or PAS_chr2-2_0313
   Note: NOTES: added after new annotation (PR #142)

134. 3-Sulfino-L-alanine transport via proton antiport (r_4375)
   H+ [extracellular] + 3-sulfino-L-alanine [extracellular] <-> H+ [cytoplasm] + 3-sulfino-L-alanine [cytoplasm]
   Note: NOTES: added after the Biolog update (PR #149); seed:rxn12567;3-sulfino-L-alanine_S Source

135. glycine transport (r_1173)
   H+ [extracellular] + L-glycine [extracellular] <-> H+ [cytoplasm] + L-glycine [cytoplasm]
   Genes: PAS_chr2-1_0659 or PAS_chr1-1_0030 or PAS_chr4_0287 or PAS_chr1-1_0203 or PAS_chr3_0182 or PAS_chr2-1_0129

136. glycine transport (r_1811)
   L-glycine [cytoplasm] <-> L-glycine [mitochondrion]
   Genes: PAS_chr4_0049

137. Cys-Gly metallodipeptidase DUG1 (EC 3.4.13.-) (Deficient in utilization of glutathione protein 1) (GSH degradosomal complex subunit DUG1) (r_4215)
   H2O + R-S-Cysteinylglycine <-> L-glycine + S-Substituted L-cysteine  (cytoplasm)
   Genes: PAS_chr1-3_0128
   Note: NOTES: added after new annotation (PR #142)

138. D-aminoacyl-tRNA deacylase (DTD) (EC 3.1.1.96) (D-tyrosyl-tRNA(Tyr) deacylase) (Gly-tRNA(Ala) deacylase) (EC 3.1.1.-) (r_4218)
   H2O + Glycyl-tRNA(Ala) <-> L-glycine + tRNA(Ala)  (cytoplasm)
   Genes: PAS_chr1-4_0677
   Note: NOTES: added after new annotation (PR #142)

139. Thiamine thiazole synthase (Thiazole biosynthetic enzyme) (r_4252)
   L-glycine + NAD + Sulfur donor <-> 3 H2O + nicotinamide + ADP-5-ethyl-4-methylthiazole-2-carboxylate  (cytoplasm)
   Genes: PAS_chr3_0649
   Note: NOTES: added after new annotation (PR #142)

140. nicotinamide N-methyltransferase (r_0782), EC 2.1.1.-
   nicotinamide + S-adenosyl-L-methionine -> 1-methylnicotinamide + S-adenosyl-L-homocysteine  (cytoplasm)
   Genes: PAS_chr3_1002

141. S-adenosyl-L-homocysteine transport (r_2042)
   S-adenosyl-L-homocysteine [cytoplasm] <-> S-adenosyl-L-homocysteine [mitochondrion]

142. S-adenosyl-L-homocysteine transport, cytoplasm-ER membrane (r_3548)
   S-adenosyl-L-homocysteine [cytoplasm] <-> S-adenosyl-L-homocysteine [endoplasmic reticulum membrane]

143. Cytochrome c lysine N-methyltransferase 1 (EC 2.1.1.59) (r_4192)
   S-adenosyl-L-methionine + [cytochrome c]-L-lysine <-> H+ + S-adenosyl-L-homocysteine + [cytochrome c]-N6-methyl-L-lysine  (cytoplasm)
   Genes: PAS_chr1-1_0152
   Note: NOTES: added after new annotation (PR #142)

144. S-Adenosyl-L-methionine:protein-C-terminal-S-farnesyl-L-cysteine O-methyltransferase (r_4233), EC 2.1.1.100
   S-adenosyl-L-methionine + Protein C-terminal S-farnesyl-L-cysteine <-> S-adenosyl-L-homocysteine + Protein C-terminal S-farnesyl-L-cysteine methyl ester  (cytoplasm)
   Genes: PAS_chr3_0130
   Note: NOTES: added after new annotation (PR #142)

145. S-adenosyl-L-methionine:carnosine N-methyltransferase (r_4312), EC 2.1.1.22
   S-adenosyl-L-methionine + carnosine <-> H+ + S-adenosyl-L-homocysteine + anserine  (cytoplasm)
   Genes: PAS_chr4_0928
   Note: NOTES: added after new annotation (PR #142)

146. nicotinamide diffusion (r_1966)
   nicotinamide [cytoplasm] <-> nicotinamide [nucleus]

147. glycine:oxygen oxidoreductase (deaminating);Aminoacetic acid:oxygen oxidoreductase (deaminating) (r_4737), EC 1.4.3.19, 1.4.3.3
   H2O + L-glycine + oxygen -> ammonium + glyoxylate + hydrogen peroxide  (cytoplasm)
   Genes: PAS_chr3_0406 or PAS_chr3_1033

148. 3-Oxopropanoate:NADP+ oxidoreductase (decarboxylating, CoA-acetylating) (r_4574), EC 1.2.1.-, 1.2.1.18
   CoA + NADP(+) + 3-oxopropanoate -> acetyl-CoA + CO2 + NADPH  (cytoplasm)
   Genes: PAS_chr4_0470
   Note: NOTES: metabolites observed in metabolomics data (PR #156)

149. 3-oxopropanoate carboxy-lyase (r_4575), EC 4.1.1.-, 4.2.1.155
   H+ + 3-oxopropanoate -> acetaldehyde + CO2  (cytoplasm)
   Note: NOTES: metabolites observed in metabolomics data (PR #156)

150. acetaldehyde transport (r_1632)
   acetaldehyde [mitochondrion] <-> acetaldehyde [cytoplasm]

151. acetaldehyde transport (r_1633)
   acetaldehyde [extracellular] <-> acetaldehyde [cytoplasm]

152. "N6,N6,N6-Trimethyl-L-lysine,2-oxoglutarate:oxygen oxidoreductase (3-hydroxylating)" (r_4630), EC 1.14.11.8
   2-oxoglutarate + oxygen + N(6),N(6),N(6)-trimethyl-L-lysine -> CO2 + succinate + 3-hydroxy-N(6),N(6),N(6)-trimethyl-L-lysine  (cytoplasm)
   Genes: PAS_chr1-1_0129

153. O4-succinyl-L-homoserine:hydrogen sulfide S-(3-amino-3-carboxypropyl)transferase; O-succinyl-L-homoserine succinate-lyase (adding hydrogen sulfide) (r_4484), EC 2.5.1.-, 2.5.1.48
   hydrogen sulfide + O-succinyl-L-homoserine <-> L-homocysteine + succinate  (cytoplasm)
   Genes: PAS_chr2-1_0752
   Note: NOTES: added after the Biolog update (PR #149); rhea:27826;L-methionine_N Source

154. 2-Hydroxyglutarate:(acceptor) 2-oxidoreductase (r_4767), EC 1.1.99.2
   FAD + H+ + 2-hydroxyglutarate <-> 2-oxoglutarate + FADH2  (cytoplasm)
   Genes: PAS_chr2-2_0452

155. L-cysteinylglycine transport (r_4623)
   H+ [cytoplasm] + L-cysteinylglycine [cytoplasm] <-> H+ [mitochondrion] + L-cysteinylglycine [mitochondrion]
   Note: NOTES: added after Gapfilling (PR #185); MNXR97002

156. Deaminated glutathione amidase (dGSH amidase) (EC 3.5.1.-) (Nitrilase homolog 1) (r_4261)
   H2O + N-(4-oxoglutarate)-L-cysteinylglycine <-> 2-oxoglutarate + L-cysteinylglycine  (mitochondrion)
   Genes: PAS_chr2-2_0070
   Note: NOTES: added after new annotation (PR #142)

157. 2-aminobutyrate transport (r_4356)
   H+ [extracellular] + 2-aminobutanoate [extracellular] <-> H+ [cytoplasm] + 2-aminobutanoate [cytoplasm]
   Note: NOTES: added after the Biolog update (PR #149); 2-aminobutanoate_N Source

158. 4-hydroxybenzoate formation (r_0070)
   4-hydroxybenzoyl-CoA + H2O -> 4-hydroxybenzoate + CoA + H+  (mitochondrion)

159. 4-hydroxybenzoate transport (r_1611)
   4-hydroxybenzoate [cytoplasm] <-> 4-hydroxybenzoate [mitochondrion]

160. 4PP-IP5 depyrophosphorylation to IP6 (r_0073), EC 2.7.4.21, 2.7.4.24, 3.6.1.52, 3.6.1.60
   4-diphospho-1D-myo-inositol pentakisphosphate + H2O <-> 2 H+ + myo-inositol hexakisphosphate + phosphate  (cytoplasm)
   Genes: PAS_chr1-1_0005 or PAS_chr3_0281

161. 6PP-IP5 depyrophosphorylation to IP6 (r_0092), EC 2.7.4.21, 2.7.4.24, 3.6.1.52, 3.6.1.60
   6-diphospho-1D-myo-inositol pentakisphosphate + H2O <-> 2 H+ + myo-inositol hexakisphosphate + phosphate  (cytoplasm)
   Genes: PAS_chr1-1_0005 or PAS_chr3_0281

162. inositol hexakisphosphate transport (r_1849)
   myo-inositol hexakisphosphate [cytoplasm] <-> myo-inositol hexakisphosphate [nucleus]

163. myo-inositol phosphate transport via diffusion (extracellular to periplasm) (r_4452)
   myo-inositol hexakisphosphate [extracellular] <-> myo-inositol hexakisphosphate [cytoplasm]
   Note: NOTES: added after the Biolog update (PR #149); seed:rxn08925;myo-inositol hexakisphosphate_P Source

164. 5-diphosphoinositol-1,2,3,4,6-pentakisphosphate diphosphohydrolase (r_0082), EC 3.6.1.52, 3.6.1.60
   5-diphospho-1D-myo-inositol pentakisphosphate + H2O -> 2 H+ + myo-inositol hexakisphosphate + phosphate  (cytoplasm)
   Genes: PAS_chr3_0281

165. 5-methylthioribose-1-phosphate isomerase (r_0087)
   S-methyl-5-thio-alpha-D-ribose 1-phosphate <-> S-methyl-5-thio-D-ribulose 1-phosphate  (cytoplasm)
   Genes: PAS_chr1-4_0545

166. 5-methylthio-5-deoxy-D-ribulose 1-phosphate dehydratase (r_0086)
   S-methyl-5-thio-D-ribulose 1-phosphate -> 5-(methylsulfanyl)-2,3-dioxopentyl phosphate + H2O  (cytoplasm)
   Genes: PAS_chr4_0280

167. 5PP-IP5 pyrophosphorylation to 4,5-PP2-IP4 (r_0088), EC 2.7.4.21, 2.7.4.24
   5-diphospho-1D-myo-inositol pentakisphosphate + 2 H+ + phosphate <-> 4,5-bis(diphospho)-1D-myo-inositol tetrakisphosphate + H2O  (cytoplasm)
   Genes: PAS_chr1-1_0005

168. 5PP-IP5 pyrophosphorylation to 5,6-PP2-IP4 (r_0089), EC 2.7.4.21, 2.7.4.24
   5-diphospho-1D-myo-inositol pentakisphosphate + 2 H+ + phosphate <-> 5,6-bis(diphospho)-1D-myo-inositol tetrakisphosphate + H2O  (cytoplasm)
   Genes: PAS_chr1-1_0005

169. diphosphoinositol-1,3,4,6-tetrakisphosphate diphosphohydrolase (r_0357), EC 3.6.1.52, 3.6.1.60
   5,6-bis(diphospho)-1D-myo-inositol tetrakisphosphate + 3 H2O -> 6 H+ + myo-inositol 1,3,4,5,6-pentakisphosphate + 3 phosphate  (cytoplasm)
   Genes: PAS_chr3_0281

170. 1D-myo-inositol 1,3,4,5,6-pentakisphosphate diffusion (r_1560)
   myo-inositol 1,3,4,5,6-pentakisphosphate [cytoplasm] <-> myo-inositol 1,3,4,5,6-pentakisphosphate [nucleus]

171. ethyl acetate-hydrolyzing esterase (r_0369), EC 3.1.-.-
   ethyl acetate + H2O -> acetate + ethanol + H+  (cytoplasm)
   Genes: PAS_chr4_0922

172. ethanol transport (r_1762)
   ethanol [cytoplasm] <-> ethanol [extracellular]

173. ethanol transport, mitochondrial (r_1763)
   ethanol [cytoplasm] <-> ethanol [mitochondrion]

174. geranylgeranyltranstransferase (r_0461)
   geranylgeranyl diphosphate + isopentenyl diphosphate -> diphosphate + pentaprenyl diphosphate  (cytoplasm)

175. pentaprenyl diphosphate transport (r_1242)
   pentaprenyl diphosphate [cytoplasm] <-> pentaprenyl diphosphate [mitochondrion]

176. glutathione peroxidase, mitochondria (r_0484)
   2 glutathione + hydrogen peroxide <-> glutathione disulfide + 2 H2O  (mitochondrion)
   Genes: PAS_chr1-4_0207

177. glycine C-acetyltransferase (r_0500)
   CoA + L-2-amino-3-oxobutanoate -> acetyl-CoA + L-glycine  (cytoplasm)

178. heme O monooxygenase (r_0530), EC 1.18.1.6
   heme o + NADH + oxygen -> H2O + heme a + NAD  (mitochondrion)
   Genes: PAS_chr4_0449 or (PAS_chr3_0058 and PAS_FragB_0042)

179. heme a transport (r_4040)
   heme a [mitochondrion] <-> heme a [cytoplasm]

180. isoamyl acetate-hydrolyzing esterase (r_0656), EC 3.1.-.-
   H2O + isoamyl acetate -> acetate + H+ + isoamylol  (cytoplasm)
   Genes: PAS_chr4_0922

181. isoamyl alcohol transport (r_1863)
   isoamylol [cytoplasm] <-> isoamylol [extracellular]

182. isoamyl alcohol transport (r_1864)
   isoamylol [cytoplasm] <-> isoamylol [mitochondrion]

183. isobutyl acetate-hydrolyzing esterase (r_0657), EC 3.1.-.-
   H2O + isobutyl acetate -> acetate + H+ + isobutanol  (cytoplasm)
   Genes: PAS_chr4_0922

184. isobutyl alcohol transport (r_1868)
   isobutanol [cytoplasm] <-> isobutanol [extracellular]

185. isobutyl alcohol transport (r_1869)
   isobutanol [cytoplasm] <-> isobutanol [mitochondrion]

186. L-asparaginase (r_0680), EC 3.5.1.1
   H2O + L-asparagine -> ammonium + L-aspartate  (extracellular)
   Genes: PAS_chr3_0591 or PAS_chr2-2_0481

187. leukotriene A4 hydrolase (r_0703), EC 3.3.2.6
   H2O + leukotriene A4 <-> (5S,6S)-di-HETE  (cytoplasm)
   Genes: PAS_chr2-1_0487

188. leukotriene A4 hydrolase (r_0704), EC 3.3.2.6
   H2O + leukotriene A4 <-> (5S,6S)-di-HETE  (nucleus)
   Genes: PAS_chr2-1_0487

189. leukotriene A4 hydrolase (r_0705), EC 3.3.2.6
   H2O + leukotriene A4 <-> Delta(6)-trans,Delta(8)-cis-leukotriene B4  (cytoplasm)
   Genes: PAS_chr2-1_0487

190. leukotriene A4 hydrolase (r_0706), EC 3.3.2.6
   H2O + leukotriene A4 <-> Delta(6)-trans,Delta(8)-cis-leukotriene B4  (nucleus)
   Genes: PAS_chr2-1_0487

191. leukotriene A4 hydrolase (r_0707), EC 3.3.2.6
   H2O + leukotriene A4 <-> leukotriene B4  (cytoplasm)
   Genes: PAS_chr2-1_0487

192. leukotriene A4 hydrolase (r_0708), EC 3.3.2.6
   H2O + leukotriene A4 <-> leukotriene B4  (nucleus)
   Genes: PAS_chr2-1_0487

193. NADH dehydrogenase, cytosolic/mitochondrial (r_0770), EC 1.6.5.9
   H+ [cytoplasm] + NADH [cytoplasm] + ubiquinone-6 [mitochondrion] -> NAD [cytoplasm] + ubiquinol-6 [mitochondrion]
   Genes: PAS_chr1-4_0299

194. nucleoside diphosphatase (r_0791), EC 3.6.1.42
   H2O + UDP -> H+ + phosphate + UMP  (Golgi)
   Genes: PAS_chr4_0021

195. UMP transport (r_4611)
   UMP [cytoplasm] <-> UMP [Golgi]
   Note: NOTES: added after Gapfilling (PR #185); MNXR105127

196. nucleoside-diphosphatase (GDP), Golgi (r_0810), EC 3.6.1.42
   GDP + H2O -> GMP + H+ + phosphate  (Golgi)
   Genes: PAS_chr4_0021

197. GDP-mannose antiport (r_1165)
   GDP-alpha-D-mannose [cytoplasm] + GMP [Golgi] -> GDP-alpha-D-mannose [Golgi] + GMP [cytoplasm]
   Genes: PAS_chr3_0916

198. GDP-alpha-D-mannose transport (r_1803)
   GDP-alpha-D-mannose [cytoplasm] <-> GDP-alpha-D-mannose [Golgi]
   Genes: PAS_chr3_0916

199. 5'-nucleotidase (GMP) (r_1619)
   GMP + H2O -> guanosine + phosphate  (cytoplasm)
   Genes: PAS_chr2-1_0686

200. guanosine kinase (r_1821)
   ATP + guanosine -> ADP + GMP + H+  (cytoplasm)

201. RNA pseudoreaction (r_4049)
   0.0445348 AMP + 0.0432762 CMP + 0.0445348 GMP + 0.0579921 UMP -> RNA  (cytoplasm)

202. GMP transport via proton symport (r_4451)
   H+ [extracellular] + GMP [extracellular] <-> GMP [cytoplasm] + H+ [cytoplasm]
   Note: NOTES: added after the Biolog update (PR #149); seed:rxn05471;GMP_P Source

203. guanosine transport (r_1822)
   guanosine [cytoplasm] -> guanosine [mitochondrion]

204. spontaneous cis-aconitate(3-) to trans-aconitate (r_1008)
   cis-aconitate <-> trans-aconitate  (mitochondrion)

205. spontaneous cis-aconitate(3-) to trans-aconitate (r_1009)
   cis-aconitate <-> trans-aconitate  (cytoplasm)

206. trans-aconitate 3-methyltransferase (r_1046), EC 2.1.1.145
   S-adenosyl-L-methionine + trans-aconitate -> (2E)-3-(methoxycarbonyl)pent-2-enedioic acid + S-adenosyl-L-homocysteine  (cytoplasm)
   Genes: PAS_chr3_0330

207. thioredoxin (r_1037), EC 1.11.1.15
   hydrogen peroxide + TRX1 -> 2 H2O + TRX1 disulphide  (nucleus)
   Genes: PAS_chr4_0284 and PAS_chr1-1_0155

208. spontaneous kynurenic acid to quinaldic acid (r_2113)
   kynurenic acid -> quinaldic acid  (cytoplasm)

209. spontaneous 2-amino-3-carboxymuconate-6-semialdehyde to quinolinate (r_2114)
   2-amino-3-carboxymuconate-6-semialdehyde -> H2O + quinolinate  (cytoplasm)

210. quinolinate transport (r_2036)
   quinolinate [cytoplasm] <-> quinolinate [mitochondrion]

211. fatty-acid--CoA ligase (behenate), ER membrane (r_2213)
   CoA + ATP + behenate <-> docosanoyl-CoA + AMP + diphosphate  (endoplasmic reticulum membrane)
   Genes: PAS_chr1-4_0080

212. docosanoyl-CoA transport, cytoplasm-ER membrane (r_3522)
   docosanoyl-CoA [cytoplasm] <-> docosanoyl-CoA [endoplasmic reticulum membrane]

213. fatty-acid--CoA ligase (behenate), lipid particle (r_2216)
   CoA + ATP + behenate <-> diphosphate + AMP + docosanoyl-CoA  (lipid particle)
   Genes: PAS_chr1-4_0080